L-tryptophan degradation via kynurenine pathway in Melghirimyces profundicolus

Class: Amino-acid degradation. Proteins placed by automatic annotation (unreviewed entries).

Sub-pathway: L-kynurenine from L-tryptophan
Step 1 of 2: tryptophan 2,3-dioxygenase (EC 1.13.11.11). Genes: kynA (C8P63_10214, A0A2T6C874)
  L-tryptophan + O2 = N-formyl-L-kynurenine [RHEA:24536]
Step 2 of 2: arylformamidase (EC 3.5.1.9). Genes: kynB (C8P63_10212, A0A2T6C893)
  N-formyl-L-kynurenine + H2O = L-kynurenine + formate + H(+) [RHEA:13009]
